TRNA-queuosine biosynthesis in Marilutibacter alkalisoli

Class: tRNA modification. Proteins placed by automatic annotation (unreviewed entries).

Member: preQ1 synthase (EC 1.7.1.13). Genes: queF (FKV23_00725, A0A514BP59)
  7-aminomethyl-7-carbaguanine + 2 NADP(+) = 7-cyano-7-carbaguanine + 2 NADPH + 3 H(+) [RHEA:13409]
Member: tRNA-guanosine(34) preQ1 transglycosylase (EC 2.4.2.29). Genes: tgt (FKV23_04755, A0A514BQ85)
  7-aminomethyl-7-carbaguanine + guanosine(34) in tRNA = 7-aminomethyl-7-carbaguanosine(34) in tRNA + guanine [RHEA:24104]
Member: S-adenosylmethionine:tRNA ribosyltransferase-isomerase (EC 2.4.99.17). Genes: queA (FKV23_04735, A0A514BQ08)
  7-aminomethyl-7-carbaguanosine(34) in tRNA + S-adenosyl-L-methionine = epoxyqueuosine(34) in tRNA + adenine + L-methionine + 2 H(+) [RHEA:32155]
Member: epoxyqueuosine reductase (EC 1.17.99.6). Genes: queG (FKV23_06475, A0A514BWG5)
  epoxyqueuosine(34) in tRNA + AH2 = queuosine(34) in tRNA + A + H2O [RHEA:32159]
